L-arginine biosynthesis in Acrocarpospora corrugata

Class: Amino-acid biosynthesis. Proteins placed by automatic annotation (unreviewed entries).

Sub-pathway: N(2)-acetyl-L-ornithine from L-glutamate
Step 1 of 4: amino-acid N-acetyltransferase (EC 2.3.1.1); glutamate N-acetyltransferase (EC 2.3.1.35). Genes: argJ (Acor_52540, A0A5M3W9K8)
  L-glutamate + acetyl-CoA = N-acetyl-L-glutamate + CoA + H(+) [RHEA:24292]
  N(2)-acetyl-L-ornithine + L-glutamate = N-acetyl-L-glutamate + L-ornithine [RHEA:15349]
Step 2 of 4: acetylglutamate kinase (EC 2.7.2.8). Genes: argB (Acor_52530, A0A5M3W264)
  N-acetyl-L-glutamate + ATP = N-acetyl-L-glutamyl 5-phosphate + ADP [RHEA:14629]
Step 3 of 4: N-acetyl-gamma-glutamyl-phosphate reductase (EC 1.2.1.38). Genes: argC (Acor_52550, A0A5M3W4G3)
  N-acetyl-L-glutamate 5-semialdehyde + phosphate + NADP(+) = N-acetyl-L-glutamyl 5-phosphate + NADPH + H(+) [RHEA:21588]
Step 4 of 4: acetylornithine transaminase (EC 2.6.1.11). Genes: argD (Acor_52520, A0A5M3W378)
  N(2)-acetyl-L-ornithine + 2-oxoglutarate = N-acetyl-L-glutamate 5-semialdehyde + L-glutamate [RHEA:18049]

Sub-pathway: carbamoyl phosphate from bicarbonate
Step 1 of 1: carbamoyl-phosphate synthase (glutamine-hydrolyzing) (EC 6.3.5.5). Genes: carA (Acor_10180, A0A5M3VQ98)
  hydrogencarbonate + L-glutamine + 2 ATP + H2O = carbamoyl phosphate + L-glutamate + 2 ADP + phosphate + 2 H(+) [RHEA:18633]
  L-glutamine + H2O = L-glutamate + NH4(+) [RHEA:15889]
Step 1 of 1: carbamoyl-phosphate synthase (glutamine-hydrolyzing) (EC 6.3.5.5); carbamoyl-phosphate synthase (ammonia) (EC 6.3.4.16). Genes: carB (Acor_10190, A0A5M3VQM8)
  hydrogencarbonate + L-glutamine + 2 ATP + H2O = carbamoyl phosphate + L-glutamate + 2 ADP + phosphate + 2 H(+) [RHEA:18633]
  hydrogencarbonate + NH4(+) + 2 ATP = carbamoyl phosphate + 2 ADP + phosphate + 2 H(+) [RHEA:18029]

Sub-pathway: L-arginine from L-ornithine and carbamoyl phosphate
Step 2 of 3: argininosuccinate synthase (EC 6.3.4.5). Genes: argG (Acor_52490, A0A5M3W7K3)
  L-citrulline + L-aspartate + ATP = 2-(N(omega)-L-arginino)succinate + AMP + diphosphate + H(+) [RHEA:10932]
Step 3 of 3: argininosuccinate lyase (EC 4.3.2.1). Genes: argH (Acor_52480, A0A5M3W568)
  2-(N(omega)-L-arginino)succinate = fumarate + L-arginine [RHEA:24020]

Not placed at a step:
Other members. Genes: argR (Acor_52500, A0A5M3W344)
